# Biosynthesis of various siderophores - Glaesserella sp. 15-184
KEGG pathway gle00975
Organism: Glaesserella sp. 15-184 (Prokaryotes > Bacteria > other Gammaproteobacteria > Glaesserella)
The steps and any description are KEGG's general ones. This genome's genes are matched to them by orthology.
Only part of this genome's gene assignments is listed here.
Class: Metabolism > Biosynthesis of other secondary metabolites

Reactions
- Links L-Aspartate 4-semialdehyde and L-2,4-Diaminobutanoate. L-Glutamate + L-Aspartate 4-semialdehyde <=> 2-Oxoglutarate + L-2,4-Diaminobutanoate (R06977, EC 2.6.1.76). Catalysed by diaminobutyrate-2-oxoglutarate transaminase: CJD39_10370.
- Links L-2,4-Diaminobutanoate and 1,3-Diaminopropane. L-2,4-Diaminobutanoate <=> 1,3-Diaminopropane + CO2 (R07650, EC 4.1.1.86). Catalysed by L-2,4-diaminobutyrate decarboxylase: CJD39_10375.
